Organism: Allium sativum
Source: MapMan bin assignment (PLAZA 5.0)

Genes assigned to this bin (1):
- Asa7G05008

MapMan bin: Amino acid metabolism > biosynthesis > glutamate family > histidine > histidinol-phosphate aminotransferase
Identifier: 4.1.1.2.7
Parent bin: Amino acid metabolism > biosynthesis > glutamate family > histidine
